Haecon_GEMv0.0 (haecon-GEM): Omega-3 fatty acid metabolism
Organism: Haemonchus contortus
51 reactions and 17 genes.

1. MAR02472, EC 1.14.19.-
   H+ + linolenoyl-CoA + NADPH + O2 -> (6Z,9Z,12Z,15Z)-octadecatetraenoyl-CoA + 2 H2O + NADP+  (cytosol)
   Genes: V3C99_010365

2. MAR02475, EC 2.3.1.199
   (6Z,9Z,12Z,15Z)-octadecatetraenoyl-CoA + H+ + malonyl-CoA -> 3-keto-eicosa-8,11,14,17-all-cis-tetraenoyl-CoA + CO2 + CoA  (cytosol)
   Genes: V3C99_007688
   Evidence: PMID 10970790

3. MAR02480, EC 4.2.1.134
   3(S)-hydroxy-all-cis-8,11,14,17-eicosatetraenoyl-CoA -> eicosa-(2E,8Z,11Z,14Z,17Z)-pentaenoyl-CoA + H2O  (cytosol)
   Genes: V3C99_000500 or V3C99_017723
   Evidence: PMID 10970790

4. MAR02482, EC 1.3.1.93
   eicosa-(2E,8Z,11Z,14Z,17Z)-pentaenoyl-CoA + H+ + NADPH -> (8Z,11Z,14Z,17Z)-eicosatetraenoyl-CoA + NADP+  (cytosol)
   Genes: V3C99_012046
   Evidence: PMID 10970790

5. MAR02484, EC 1.14.19.-
   (8Z,11Z,14Z,17Z)-eicosatetraenoyl-CoA + H+ + NADPH + O2 -> (5Z,8Z,11Z,14Z,17Z)-eicosapentaenoyl-CoA + 2 H2O + NADP+  (cytosol)
   Genes: V3C99_010365

6. MAR02486, EC 2.3.1.199
   (5Z,8Z,11Z,14Z,17Z)-eicosapentaenoyl-CoA + H+ + malonyl-CoA -> 3-oxo-docosa-7,10,13,16,19-all-cis-pentaenoyl-CoA + CO2 + CoA  (cytosol)
   Genes: V3C99_007688
   Evidence: PMID 10970790

7. MAR02515, EC 2.3.1.199
   (8Z,11Z,14Z,17Z)-eicosatetraenoyl-CoA + H+ + malonyl-CoA -> 3-oxo-docosa-10,13,16,19-all-cis-tetraenoyl-CoA + CO2 + CoA  (cytosol)
   Genes: V3C99_007688
   Evidence: PMID 10970790

8. MAR02491, EC 4.2.1.134
   3(S)-hydroxy-docosa-7,10,13,16,19-all-cis-pentaenoyl-CoA -> 2-trans-7,10,13,16,19-all-cis-docosahexaenoyl-CoA + H2O  (cytosol)
   Genes: V3C99_000500 or V3C99_017723
   Evidence: PMID 10970790

9. MAR02493, EC 1.3.1.93
   2-trans-7,10,13,16,19-all-cis-docosahexaenoyl-CoA + H+ + NADPH -> (7Z,10Z,13Z,16Z,19Z)-docosapentaenoyl-CoA + NADP+  (cytosol)
   Genes: V3C99_012046
   Evidence: PMID 10970790

10. MAR02495
   (7Z,10Z,13Z,16Z,19Z)-docosapentaenoyl-CoA + H+ + NADPH + O2 -> (4Z,7Z,10Z,13Z,16Z,19Z)-docosahexaenoyl-CoA + 2 H2O + NADP+  (cytosol)

11. MAR02497, EC 2.3.1.199
   (7Z,10Z,13Z,16Z,19Z)-docosapentaenoyl-CoA + H+ + malonyl-CoA -> CO2 + CoA + 3-oxo-all-cis-6,9,12,15,18-tetracosapentaenoyl-CoA  (cytosol)
   Genes: V3C99_007688
   Evidence: PMID 10970790

12. MAR02501, EC 4.2.1.134
   3(S)-hydroxy-tetracosa-9,12,15,18,21-all-cis-pentaenoyl-CoA -> 2-trans-9,12,15,18,21-all-cis-tetracosahexaenoyl-CoA + H2O  (cytosol)
   Genes: V3C99_000500 or V3C99_017723
   Evidence: PMID 10970790

13. MAR02503, EC 1.3.1.93
   2-trans-9,12,15,18,21-all-cis-tetracosahexaenoyl-CoA + H+ + NADPH -> (9Z,12Z,15Z,18Z,21Z)-tetracosapentaenoyl-CoA + NADP+  (cytosol)
   Genes: V3C99_012046
   Evidence: PMID 10970790

14. MAR02505, EC 1.14.19.3
   (9Z,12Z,15Z,18Z,21Z)-tetracosapentaenoyl-CoA + H+ + NADH + O2 -> (6Z,9Z,12Z,15Z,18Z,21Z)-tetracosahexaenoyl-CoA + 2 H2O + NAD+  (cytosol)
   Genes: V3C99_010365

15. MAR02510, EC 1.3.3.6
   (6Z,9Z,12Z,15Z,18Z,21Z)-tetracosahexaenoyl-CoA + FAD -> delta2-THA-CoA + FADH2  (peroxisome)
   Genes: V3C99_007326 or V3C99_009513
   Evidence: PMID 11734209

16. MAR02511, EC 4.2.1.17
   delta2-THA-CoA + H2O -> 3-hydroxy-THA-CoA  (peroxisome)
   Genes: V3C99_005832 and V3C99_013502
   Evidence: PMID 11734209

17. MAR02512, EC 1.1.1.35, 1.1.1.211
   3-hydroxy-THA-CoA + NAD+ -> 3-keto-THA-CoA + H+ + NADH  (peroxisome)
   Genes: V3C99_000507 and V3C99_011642
   Evidence: PMID 11734209

18. (4Z,7Z,10Z,13Z,16Z,19Z)-docosahexaenoyl-CoA:acetyl-CoA C-acyltransferase (MAR02513), EC 2.3.1.16
   3-keto-THA-CoA + CoA -> (4Z,7Z,10Z,13Z,16Z,19Z)-docosahexaenoyl-CoA + acetyl-CoA  (peroxisome)
   Genes: V3C99_000507 and V3C99_015297
   Evidence: PMID 11734209

19. MAR02518, EC 4.2.1.134
   3(S)-hydroxy-docosa-10,13,16,19-all-cis-tetraenoyl-CoA -> H2O + trans,cis,cis,cis,cis-2,10,13,16,19-docosapentaenoyl-CoA  (cytosol)
   Genes: V3C99_000500 or V3C99_017723
   Evidence: PMID 10970790

20. MAR02520, EC 1.3.1.93
   H+ + NADPH + trans,cis,cis,cis,cis-2,10,13,16,19-docosapentaenoyl-CoA -> 10,13,16,19-docosatetraenoyl-CoA + NADP+  (cytosol)
   Genes: V3C99_012046
   Evidence: PMID 10970790

21. MAR02522, EC 2.3.1.199
   10,13,16,19-docosatetraenoyl-CoA + H+ + malonyl-CoA -> 3-oxo-tetracosa-12,15,18,21-all-cis-tetraenoyl-CoA + CO2 + CoA  (cytosol)
   Genes: V3C99_007688
   Evidence: PMID 10970790

22. MAR02526, EC 4.2.1.134
   3(S)-hydroxy-tetracosa-12,15,18,21-all-cis-tetraenoyl-CoA -> H2O + trans,cis,cis,cis,cis-2,12,15,18,21-tetracosapentaenoyl-CoA  (cytosol)
   Genes: V3C99_000500 or V3C99_017723
   Evidence: PMID 10970790

23. MAR02528, EC 1.3.1.93
   H+ + NADPH + trans,cis,cis,cis,cis-2,12,15,18,21-tetracosapentaenoyl-CoA -> 12,15,18,21-tetracosatetraenoyl-CoA + NADP+  (cytosol)
   Genes: V3C99_012046
   Evidence: PMID 10970790

24. MAR02530, EC 2.3.1.199
   H+ + linolenoyl-CoA + malonyl-CoA -> 3-oxoeicosa-cis,cis,cis-11,14,17-trienoyl-CoA + CO2 + CoA  (cytosol)
   Genes: V3C99_007688
   Evidence: PMID 10970790

25. MAR02535, EC 4.2.1.134
   (3S)-hydroxy-eicosa-cis,cis,cis-11,14,17-trienoyl-CoA -> H2O + trans,cis,cis,cis-2,11,14,17-eicosatetraenoyl-CoA  (cytosol)
   Genes: V3C99_000500 or V3C99_017723
   Evidence: PMID 10970790

26. MAR02537, EC 1.3.1.93
   H+ + NADPH + trans,cis,cis,cis-2,11,14,17-eicosatetraenoyl-CoA -> (11Z,14Z,17Z)-eicosatrienoyl-CoA + NADP+  (cytosol)
   Genes: V3C99_012046
   Evidence: PMID 10970790

27. MAR02540, EC 2.3.1.199
   (11Z,14Z,17Z)-eicosatrienoyl-CoA + H+ + malonyl-CoA -> 3-oxo-docosa-13,16,19-all-cis-trienoyl-CoA + CO2 + CoA  (cytosol)
   Genes: V3C99_007688
   Evidence: PMID 10970790

28. MAR02542, EC 4.2.1.134
   3(S)-hydroxy-docosa-13,16,19-all-cis-trienoyl-CoA -> H2O + trans,cis,cis,cis-2,13,16,19-docosatetraenoyl-CoA  (cytosol)
   Genes: V3C99_000500 or V3C99_017723
   Evidence: PMID 10970790

29. MAR02543, EC 1.3.1.93
   H+ + NADPH + trans,cis,cis,cis-2,13,16,19-docosatetraenoyl-CoA -> 13,16,19-docosatrienoyl-CoA + NADP+  (cytosol)
   Genes: V3C99_012046
   Evidence: PMID 10970790

30. MAR02545
   5(S)-HEPE + H2O <-> 5(S)-HpEPE + 2 H+  (cytosol)
   Evidence: PMID 6330066

31. MAR02549
   5(S)-HpEPE <-> H2O + leukotriene A5  (cytosol)
   Evidence: PMID 8847485

32. MAR02550
   H2O + leukotriene A5 -> 5,12-dihydroxy-(6E)-LTB5  (cytosol)
   Evidence: PMID 8847485

33. MAR02551, EC 3.3.2.6
   H2O + leukotriene A5 <-> leukotriene B5  (cytosol)
   Genes: V3C99_009824
   Evidence: PMID 6330066, 6096400

34. MAR02556, EC 2.3.2.2
   H2O + leukotriene C5 <-> glutamate + leukotriene D5  (cytosol)
   Genes: V3C99_005104
   Evidence: PMID 6096400, 6330066

35. MAR02559
   15(S)-HEPE + H2O <-> 15(S)-HpEPE + 2 H+  (cytosol)
   Evidence: PMID 11034610

36. MAR02560
   15(R)-HEPE + H2O <-> 15(R)-HpEPE + 2 H+  (cytosol)

37. MAR02558
   15(R)-HpEPE -> 15(S)-HpEPE  (cytosol)

38. MAR02562, EC 3.3.2.9, 3.3.2.10
   5(S),6(S)-epoxy-15(R)-HEPE + H2O -> 15-epi-lipoxin B5  (cytosol)
   Genes: V3C99_016268
   Evidence: PMID 11034610

39. MAR02563, EC 3.3.2.9, 3.3.2.10
   5(S),6(S)-epoxy-15(R)-HEPE + H2O -> 15-epi-lipoxin A5  (cytosol)
   Genes: V3C99_016268
   Evidence: PMID 11034610

40. MAR02567
   15(R)-HEPE + H2O <-> 15(R)-HpEPE + 2 H+  (nucleus)

41. MAR02571
   15(R)-HEPE + H2O <-> 15(R)-HpEPE + 2 H+  (endoplasmic reticulum)

42. MAR02573, EC 3.3.2.9, 3.3.2.10
   5(S),6(S)-epoxy-15(R)-HEPE + H2O -> 15-epi-lipoxin A5  (endoplasmic reticulum)
   Genes: V3C99_016268
   Evidence: PMID 11034610

43. MAR02574, EC 3.3.2.9, 3.3.2.10
   5(S),6(S)-epoxy-15(R)-HEPE + H2O -> 15-epi-lipoxin B5  (endoplasmic reticulum)
   Genes: V3C99_016268
   Evidence: PMID 11034610

44. MAR02577
   15(R)-HEPE + H2O <-> 15(R)-HpEPE + 2 H+  (peroxisome)

45. MAR02579, EC 3.3.2.9, 3.3.2.10
   5(S),6(S)-epoxy-15(R)-HEPE + H2O -> 15-epi-lipoxin A5  (peroxisome)
   Genes: V3C99_016268
   Evidence: PMID 11034610

46. MAR02580, EC 3.3.2.9, 3.3.2.10
   5(S),6(S)-epoxy-15(R)-HEPE + H2O -> 15-epi-lipoxin B5  (peroxisome)
   Genes: V3C99_016268
   Evidence: PMID 11034610

47. MAR02581, EC 1.14.99.1
   EPA + H+ + NADPH + 2 O2 -> H2O + NADP+ + PGH3  (cytosol)
   Genes: V3C99_016534

48. MAR02583, EC 5.3.99.3
   PGH3 <-> prostaglandin E3  (cytosol)
   Genes: V3C99_018914
   Evidence: PMID 12234478

49. MAR02582, EC 1.14.99.1
   EPA + H+ + NADPH + 2 O2 -> H2O + NADP+ + PGH3  (nucleus)
   Genes: V3C99_016534

50. MAR02584, EC 5.3.99.3
   PGH3 <-> prostaglandin E3  (nucleus)
   Genes: V3C99_018914
   Evidence: PMID 12234478

51. MAR02587
   5,12,18R-TriHEPE <-> 5,6-epoxy,(18R)-HEPE + H2O  (cytosol)
   Evidence: PMID 11034610

Genes: V3C99_010365, V3C99_007688, V3C99_000500, V3C99_017723, V3C99_012046, V3C99_007326, V3C99_009513, V3C99_005832, V3C99_013502, V3C99_000507, V3C99_011642, V3C99_015297, V3C99_009824, V3C99_005104, V3C99_016268, V3C99_016534, V3C99_018914